Ribosome 30S subunit in Mariluticola halotolerans LMO-2

Genome GCF_021611515.1 (Alphaproteobacteria); 21 of 21 orthologous groups present.

- RpsA, Ribosomal protein S1 (COG0539): L1P08_RS09900 (WP_303616856.1, 566 aa)
- RpsB, Ribosomal protein S2 (COG0052): L1P08_RS02910 (WP_303618512.1, 341 aa)
- RpsC, Ribosomal protein S3 (COG0092): L1P08_RS04675 (WP_303618842.1, 237 aa)
- RpsD, Ribosomal protein S4 or related protein (COG0522): L1P08_RS05230 (WP_303618945.1, 205 aa)
- RpsE, Ribosomal protein S5 (COG0098): L1P08_RS04620 (WP_303618831.1, 176 aa)
- RpsF, Ribosomal protein S6 (COG0360): L1P08_RS04095 (WP_303618731.1, 125 aa)
- RpsG, Ribosomal protein S7 (COG0049): L1P08_RS04725 (WP_303618852.1, 156 aa)
- RpsH, Ribosomal protein S8 (COG0096): L1P08_RS04635 (WP_303618834.1, 132 aa)
- RpsI, Ribosomal protein S9 (COG0103): L1P08_RS06500 (WP_303619187.1, 161 aa)
- RpsJ, Ribosomal protein S10 (COG0051): L1P08_RS04710 (WP_303618849.1, 102 aa)
- RpsK, Ribosomal protein S11 (COG0100): L1P08_RS04590 (WP_303618825.1, 130 aa)
- RpsL, Ribosomal protein S12 (COG0048): L1P08_RS04730 (WP_303618853.1, 123 aa)
- RpsM, Ribosomal protein S13 (COG0099): L1P08_RS04595 (WP_303618826.1, 122 aa)
- RpsN, Ribosomal protein S14 (COG0199): L1P08_RS04640 (WP_303618835.1, 101 aa)
- RpsO, Ribosomal protein S15P/S13E (COG0184): L1P08_RS11110 (WP_303617080.1, 89 aa)
- RpsP, Ribosomal protein S16 (COG0228): L1P08_RS11370 (WP_303617129.1, 149 aa)
- RpsQ, Ribosomal protein S17 (COG0186): L1P08_RS04660 (WP_303618839.1, 77 aa)
- RpsR, Ribosomal protein S18 (COG0238): L1P08_RS04100 (WP_303619494.1, 82 aa)
- RpsS, Ribosomal protein S19 (COG0185): L1P08_RS04685 (WP_303618844.1, 92 aa)
- RpsT, Ribosomal protein S20 (COG0268): L1P08_RS10700 (WP_303617005.1, 87 aa)
- RpsU, Ribosomal protein S21 (COG0828): L1P08_RS13835 (WP_303617578.1, 77 aa)
